Nucleotide excision repair - Actinomadura citrea
KEGG pathway acir03420
Organism: Actinomadura citrea (Prokaryotes > Bacteria > Actinomycetota > Actinomadura)
Genes are placed on KEGG's reference pathway by orthology. The organism may not use every step.
Class: Genetic Information Processing > Replication and repair

Genes
* ligA (OG979_01800): NAD-dependent DNA ligase LigA [K01972; EC 6.5.1.2]
* ligA (OG979_07440): NAD-dependent DNA ligase LigA [K01972; EC 6.5.1.2]
* ligA (OG979_41045): NAD-dependent DNA ligase LigA [K01972; EC 6.5.1.2]
* polA (OG979_03465): DNA polymerase I [K02335; EC 2.7.7.7]
* polA (OG979_34175): DNA polymerase I [K02335; EC 2.7.7.7]
* OG979_08930: ATP-dependent DNA helicase UvrD2 [K03657; EC 5.6.2.4]
* OG979_09020: ATP-dependent helicase [K03657; EC 5.6.2.4]
* pcrA (OG979_23300): DNA helicase PcrA [K03657; EC 5.6.2.4]
* uvrA (OG979_36850): excinuclease ABC subunit A [K03701]
* uvrB (OG979_03375): excinuclease ABC subunit B [K03702]
* uvrC (OG979_36870): excinuclease ABC subunit C [K03703]
* mfd (OG979_10975): transcription-repair coupling factor [K03723; EC 5.6.2.4]
* OG979_12610: DEAD/DEAH box helicase [K10843; EC 5.6.2.4]
